One subsystem of 1769779.3 (emmamglass/ProbioticsAndWomensHealth), a genome-scale metabolic model of Microbulbifer aggregans: 6 reactions and 12 genes.
The model file names no subsystems; reactions are grouped by the subsystem or pathway that their identifiers have in BiGG, VMH, KEGG or MetaCyc, so a group may be only a fragment of its pathway.
Identifiers like hmo:HM1_1592 are KEGG genes, often of other species, which seem to stand in for this genome's matching genes.

1. Udp-N-Acetylmuramoyl-L-Alanyl-D-Glutamyl-L-Lysine:Alanyl-D-Alanine Ligase (Adp-Forming), EC 6.3.2.10
   UDP-N-acetylmuramoyl-L-alanyl-D-glutamyl-L-lysine + ATP + Ala-Ala <=> UDP-N-acetylmuramoyl-L-alanyl-D-glutamyl-L-lysyl-D-alanyl-D-alanine + ADP + Phosphate + H+  (cytosol)
   Genes: hmo:HM1_1592 or micc:AUP74_03374 or net:Neut_0908 or mmc:Mmcs_4665 or halk:CUU95_12670

2. Undecaprenyl-diphosphate phosphohydrolase, EC 3.6.1.27
   Bactoprenyl diphosphate + H2O => Phosphate + 2 H+ + Undecaprenylphosphate  (cytosol)
   Genes: tmai:FVE67_06405 or micc:AUP74_03082 or micc:AUP74_03208

3. Udpmurac(Oyl-L-Ala-D-Gamma-Glu-L-Lys-D-Ala-D-Ala):Undecaprenyl-Phosphate Phospho-N-Acetylmuramoyl-Pentapeptide-Transferase, EC 2.7.8.13
   UDPMurAc(oyl-L-Ala-D-gamma-Glu-L-Lys-D-Ala-D-Ala) + Undecaprenylphosphate <=> MurAc(oyl-L-Ala-D-gamma-Glu-L-Lys-D-Ala-D-Ala)-diphospho- undecaprenol + UMP  (cytosol)
   Genes: micc:AUP74_03373

4. Udp-N-Acetylmuramoyl-L-Alanyl-Gamma-D-Glutamyl-Meso-2,6-Diaminopimeloyl-D-Alanyl-D-Alanine:Undecaprenyl-Phosphate Phospho-N-Acetylmuramoyl-Pentapeptide-Transferase, EC 2.7.8.13
   Undecaprenylphosphate + UDP-N-acetylmuramoyl-L-alanyl-D-glutamyl-6-carboxy-L-lysyl-D-alanyl- D-alanine <=> UMP + Undecaprenyl-diphospho-N-acetylmuramoyl-L-alanyl-D-glutamyl-meso-2-6-diaminopimeloyl-D-alanyl-D-alanine  (cytosol)
   Genes: micc:AUP74_03373

5. Udp-N-Acetyl-D-Glucosamine:Undecaprenyl-Diphospho-N-Acetylmuramoyl-L-Alanyl-Gamma-D-Glutamyl-Meso-2,6-Diaminopimeloyl-D-Alanyl-D-Alanine 4-Beta-N-Acetylglucosaminlytransferase, EC 2.4.1.227
   Undecaprenyl-diphospho-N-acetylmuramoyl-L-alanyl-D-glutamyl-meso-2-6-diaminopimeloyl-D-alanyl-D-alanine + UDP-N-acetylglucosamine <=> Undecaprenyl-diphospho-N-acetylmuramoyl--N-acetylglucosamine-L-ala-D-glu-meso-2-6-diaminopimeloyl-D-ala-D-ala + UDP  (cytosol)
   Genes: lxy:O159_16300 or scu:SCE1572_07375 or micc:AUP74_03370

6. Udp-N-Acetyl-D-Glucosamine:N-Acetyl-Alpha-D-Muramyl(Oyl-L-Ala-Gamma-D-Glu-L-Lys-D-Ala-D-Ala)-Diphosphoundecaprenol 4-Beta-N-Acetylglucosaminlytransferase, EC 2.4.1.227
   MurAc(oyl-L-Ala-D-gamma-Glu-L-Lys-D-Ala-D-Ala)-diphospho- undecaprenol + UDP-N-acetylglucosamine <=> Undecaprenyl-diphospho-N-acetylmuramoyl-(N-acetylglucosamine)-L-alanyl-gamma-D-glutamyl-L-lysyl-D-alanyl-D-alanine + UDP  (cytosol)
   Genes: lxy:O159_16300 or scu:SCE1572_07375 or micc:AUP74_03370

Subsystem: Peptidoglycan biosynthesis